One subsystem of Gut microbiome atlas model msp_1280, a genome-scale metabolic model of Elusimicrobia bacterium UBA1436 (metagenomic species pangenome msp_1280): 3 reactions.
The model file names no subsystems; reactions are grouped by the subsystem or pathway that their identifiers have in BiGG, VMH, KEGG or MetaCyc, so a group may be only a fragment of its pathway.

1. dihydrogeranylgeranyl-diphosphate:NADP+ oxidoreductase, EC 1.3.1.-
   NADPH + H+ + Geranylgeranyl diphosphate → NADP + Dihydrogeranylgeranyl diphosphate  (cytosol)

2. tetrahydrogeranylgeranyl-diphosphate:NADP+ oxidoreductase, EC 1.3.1.-
   NADPH + H+ + Dihydrogeranylgeranyl diphosphate ⇌ NADP + Tetrahydrogeranylgeranyl diphosphate  (cytosol)

3. phytyl-diphosphate:NADP+ oxidoreductase, EC 1.3.1.-
   NADPH + H+ + Tetrahydrogeranylgeranyl diphosphate ⇌ NADP + Phytyl diphosphate  (cytosol)

Subsystem: phytyl diphosphate biosynthesis